Organism: Lichtheimia corymbifera JMRC:FSU:9682. Proteins placed by automatic annotation (unreviewed entries).

Sub-pathway: L-homocysteine from S-adenosyl-L-homocysteine
Step 1 of 1: adenosylhomocysteinase (EC 3.13.2.1). Genes: LCOR_09682.1 (A0A068SA24)
  S-adenosyl-L-homocysteine + H2O = L-homocysteine + adenosine [RHEA:21708]

Pathway: L-homocysteine biosynthesis (amino-acid biosynthesis) in Lichtheimia corymbifera JMRC:FSU:9682.
